EMBL GEMs Nakamurella lactea DSM 19367: Alternate Carbon Metabolism
Organism: Nakamurella lactea DSM 19367
110 reactions and 106 genes.
The model file names no subsystems; reactions are grouped by the subsystem or pathway that their identifiers have in BiGG, VMH, KEGG or MetaCyc, so a group may be only a fragment of its pathway.

1. 2-dehydro-D-gluconate reductase (NADH)
   H+ + NADH + 2-Dehydro-D-gluconate => D-Gluconate + NAD+  (cytosol)
   Genes: WP_029135776.1

2. 5-dehydro-D-gluconate reductase, EC 1.1.1.69
   5-Dehydro-D-gluconate + H+ + NADPH <=> D-Gluconate + NADP+  (cytosol)
   Genes: WP_029136423.1 or WP_051265814.1

3. Gluconokinase, EC 2.7.1.12
   ATP + D-Gluconate => 6-Phospho-D-gluconate + ADP + H+  (cytosol)
   Genes: WP_029137086.1

4. 2-dehydro-D-gluconate reductase (NADPH), EC 1.1.1.215
   H+ + NADPH + 2-Dehydro-D-gluconate => D-Gluconate + NADP+  (cytosol)
   Genes: WP_029135776.1

5. Arbutin 6-phosphate glucohydrolase, EC 3.2.1.86
   Arbutin 6-phosphate + H2O => D-Glucose 6-phosphate + Hydroquinone  (cytosol)
   Genes: WP_029135898.1

6. Phosphoglucomutase, EC 5.4.2.5
   D-Glucose 1-phosphate <=> D-Glucose 6-phosphate  (cytosol)
   Genes: WP_037365307.1

7. Alpha,alpha-trehalose-phosphate synthase (UDP-forming), EC 2.4.1.15
   D-Glucose 6-phosphate + UDPglucose => H+ + Alpha,alpha'-Trehalose 6-phosphate + UDP  (cytosol)
   Genes: WP_084614602.1

8. N-acetylmuramate 6-phosphate hydrolase, EC 4.2.1.126
   N-acetylmuramate 6-phosphate + H2O => N-Acetyl-D-glucosamine 6-phosphate + D-Lactate  (cytosol)
   Genes: WP_084613941.1

9. N-acetylglucosamine-6-phosphate deacetylase, EC 3.5.1.25
   N-Acetyl-D-glucosamine 6-phosphate + H2O => Acetate + D-Glucosamine 6-phosphate  (cytosol)
   Genes: WP_029138097.1 or WP_037363225.1

10. Glucosamine-6-phosphate deaminase, EC 3.5.99.6
   D-Glucosamine 6-phosphate + H2O => D-Fructose 6-phosphate + Ammonium  (cytosol)
   Genes: WP_037364015.1 or WP_037366030.1 or WP_051266664.1

11. D-fructose 6-phosphate phosphatase
   D-Fructose 6-phosphate + H2O => D-Fructose + Phosphate  (cytosol)
   Genes: WP_029136995.1

12. Hexokinase (D-fructose:ATP), EC 2.7.1.4
   ATP + D-Fructose => ADP + D-Fructose 6-phosphate + H+  (cytosol)
   Genes: WP_029135897.1 or WP_029137001.1

13. Mannose-6-phosphate isomerase, EC 5.3.1.8
   D-Mannose 6-phosphate <=> D-Fructose 6-phosphate  (cytosol)
   Genes: WP_029138220.1 or WP_029138231.1 or WP_084614737.1

14. N-acetylmannosamine 6-phosphate epimerase, EC 5.1.3.9
   N-Acetyl-D-mannosamine 6-phosphate <=> N-Acetyl-D-glucosamine 6-phosphate  (cytosol)
   Genes: WP_029137749.1

15. N-Acetylneuraminate lyase, EC 4.1.3.3
   N-Acetylneuraminate => N-Acetyl-D-mannosamine + Pyruvate  (cytosol)
   Genes: WP_084614625.1

16. N-acetyl-D-mannosamine kinase, EC 2.7.1.60
   N-Acetyl-D-mannosamine + ATP => N-Acetyl-D-mannosamine 6-phosphate + ADP + H+  (cytosol)

17. 2-dehydro-3-deoxy-6-phosphogalactonate aldolase, EC 4.1.2.55
   2-Dehydro-3-deoxy-D-galactonate 6-phosphate <=> Glyceraldehyde 3-phosphate + Pyruvate  (cytosol)
   Genes: WP_029137565.1

18. Tagatose-bisphosphate aldolase, EC 4.1.2.40
   D-Tagatose 1,6-biphosphate <=> Dihydroxyacetone phosphate + Glyceraldehyde 3-phosphate  (cytosol)
   Genes: WP_029137007.1

19. Rhamnulose-1-phosphate aldolase, EC 4.1.2.19
   L-Rhamnulose 1-phosphate <=> Dihydroxyacetone phosphate + L-Lactaldehyde  (cytosol)

20. Lactaldehyde dehydrogenase, EC 1.2.1.22
   H2O + L-Lactaldehyde + NAD+ => 2 H+ + L-Lactate + NADH  (cytosol)
   Genes: WP_029138144.1 or WP_029138368.1

21. Methylisocitrate lyase, EC 4.1.3.30
   Methylisocitrate <=> Pyruvate + Succinate  (cytosol)
   Genes: WP_029137444.1

22. Alcohol dehydrogenase (methanol), EC 1.1.1.244
   Methanol + NAD+ <=> Formaldehyde + H+ + NADH  (cytosol)
   Genes: WP_029135493.1

23. Alcohol dehydrogenase (glycerol), EC 1.1.1.72
   D-Glyceraldehyde + H+ + NADH <=> Glycerol + NAD+  (cytosol)

24. Glycerol kinase, EC 2.7.1.30
   ATP + Glycerol => ADP + Glycerol 3-phosphate + H+  (cytosol)
   Genes: WP_029138520.1

25. Glycerol-3-phosphatase, EC 3.1.3.21
   Glycerol 3-phosphate + H2O => Glycerol + Phosphate  (cytosol)
   Genes: WP_029136995.1 or WP_029137982.1

26. Aldehyde dehydrogenase (phenylacetaldehyde, NAD), EC 1.2.1.5
   H2O + NAD+ + Phenylacetaldehyde <=> 2 H+ + NADH + Phenylacetic acid  (cytosol)
   Genes: WP_029138368.1 or WP_037362439.1 or WP_051266384.1

27. Phenylacetate-CoA ligase, EC 6.2.1.30
   ATP + CoA + Phenylacetic acid => AMP + Phenylacetyl-CoA + Diphosphate  (cytosol)
   Genes: WP_029136050.1

28. Ring 1,2-phenylacetyl-CoA epoxidase (NADPH)
   H+ + NADPH + O2 + Phenylacetyl-CoA => H2O + NADP+ + Ring 1,2-epoxyphenylacetyl-CoA  (cytosol)

29. Ring 1,2-epoxyphenylacetyl-CoA isomerase (oxepin-CoA forming)
   Ring 1,2-epoxyphenylacetyl-CoA <=> 2-oxepin-2(3H)-ylideneacetyl-CoA  (cytosol)
   Genes: WP_029135221.1

30. Oxepin-CoA hydrolase/ 3-oxo-5,6-dehydrosuberyl-CoA semialdehyde dehydrogenase (NADP+)
   2-oxepin-2(3H)-ylideneacetyl-CoA + 2 H2O + NADP+ => 3-oxo-5,6-dehydrosuberyl-CoA + 2 H+ + NADPH  (cytosol)
   Genes: WP_029136055.1

31. 3-oxo-5,6-dehydrosuberyl-CoA thiolase, EC 2.3.1.223
   3-oxo-5,6-dehydrosuberyl-CoA + CoA => 2,3-dehydroadipyl-CoA + Acetyl-CoA  (cytosol)
   Genes: WP_029135221.1 and WP_029136051.1

32. 2,3-dehydroadipyl-CoA hydratase, EC 4.2.1.17
   2,3-dehydroadipyl-CoA + H2O <=> (3S)-3-Hydroxyadipyl-CoA  (cytosol)
   Genes: WP_029136458.1 or WP_029137340.1

33. 3-hydroxyadipyl-CoA dehydrogenase (NAD+), EC 1.1.1.35
   (3S)-3-Hydroxyadipyl-CoA + NAD+ <=> H+ + NADH + 3-Oxoadipyl-CoA  (cytosol)

34. Acetyl-CoA:acetoacetyl-CoA transferase, EC 2.8.3.8
   Acetoacetate + Acetyl-CoA => Acetoacetyl-CoA + Acetate  (cytosol)
   Genes: WP_029136459.1 and WP_084614846.1

35. Acetyl-CoA:butyrate-CoA transferase, EC 2.8.3.8
   Acetyl-CoA + Butyrate (n-C4:0) => Acetate + Butanoyl-CoA  (cytosol)
   Genes: WP_029136459.1 and WP_084614846.1

36. Acetyl-CoA:hexanoate-CoA transferase, EC 2.8.3.8
   Acetyl-CoA + Hexanoate (n-C6:0) => Acetate + Hexanoyl-CoA (n-C6:0CoA)  (cytosol)
   Genes: WP_029136459.1 and WP_084614846.1

37. Aldehyde dehydrogenase (butanal, NAD)
   Butanal + H2O + NAD+ => Butyrate (n-C4:0) + 2 H+ + NADH  (cytosol)
   Genes: WP_029138144.1

38. Allantoate amidohydrolase, EC 3.5.3.9
   Allantoate + 2 H+ + 2 H2O => CO2 + 2 Ammonium + (-)-Ureidoglycolate  (cytosol)
   Genes: WP_051266808.1

39. Altronate hydrolase, EC 4.2.1.7
   D-Altronate => 2-Dehydro-3-deoxy-D-gluconate + H2O  (cytosol)
   Genes: WP_037366041.1

40. 2-dehydro-3-deoxygluconokinase, EC 2.7.1.45
   2-Dehydro-3-deoxy-D-gluconate + ATP => 2-Dehydro-3-deoxy-D-gluconate 6-phosphate + ADP + H+  (cytosol)
   Genes: WP_084614568.1

41. L-arabinose isomerase, EC 5.3.1.4
   L-Arabinose <=> L-Ribulose  (cytosol)

42. L-ribulokinase (L-ribulose), EC 2.7.1.16
   ATP + L-Ribulose => ADP + H+ + L-Ribulose 5-phosphate  (cytosol)
   Genes: WP_029136487.1 or WP_051264760.1

43. L-ribulose-phosphate 4-epimerase, EC 5.1.3.4
   L-Ribulose 5-phosphate <=> D-Xylulose 5-phosphate  (cytosol)
   Genes: WP_029136486.1

44. Arginine deiminase, EC 3.5.3.6
   L-Arginine + H2O => L-Citrulline + Ammonium  (cytosol)
   Genes: WP_051265302.1 or WP_084614439.1

45. L-ascorbate 6-phosphate lactonase, EC 3.1.1.-
   L-ascorbate-6-phosphate + H2O => 3-keto-L-gulonate-6-phosphate + H+  (cytosol)
   Genes: WP_051264796.1

46. 3-keto-L-gulonate 6-phosphate decarboxylase, EC 4.1.1.85
   3-keto-L-gulonate-6-phosphate + H+ => CO2 + L-Xylulose 5-phosphate  (cytosol)

47. L-xylulose 5-phosphate 3-epimerase, EC 5.1.3.22
   L-Xylulose 5-phosphate => L-Ribulose 5-phosphate  (cytosol)
   Genes: WP_029136486.1

48. 6-phospho-beta-glucosidase
   H2O + 6pgg c => D-Glucose 6-phosphate + D-Glucose  (cytosol)
   Genes: WP_029135898.1

49. 3,5-cyclic-nucleotide phosphodiesterase
   H2O + Cyclic diguanosine monophosphate => H+ + 5-Phosphoguanylyl(3->5)guanosine  (cytosol)
   Genes: WP_029137787.1 or WP_037366177.1 or WP_084614832.1

50. Cytidine hydrolase, EC 3.2.2.8
   Cytidine + H2O => Cytosine + D-Ribose  (cytosol)
   Genes: WP_029135554.1

51. Ribokinase, EC 2.7.1.15
   ATP + D-Ribose => ADP + H+ + Alpha-D-Ribose 5-phosphate  (cytosol)
   Genes: WP_029135565.1 or WP_037365722.1 or WP_084614058.1

52. Ribose 5-phosphate phosphatase
   H2O + Alpha-D-Ribose 5-phosphate => Phosphate + D-Ribose  (cytosol)
   Genes: WP_029136995.1

53. Fructose-1-phosphate kinase, EC 2.7.1.56
   ATP + D-Fructose 1-phosphate => ADP + D-Fructose 1,6-bisphosphate + H+  (cytosol)
   Genes: WP_029137005.1 or WP_084614375.1

54. Galactarate dehydratase, EC 4.2.1.42
   D-Galactarate => 5-Dehydro-4-deoxy-D-glucarate + H2O  (cytosol)
   Genes: WP_037366041.1

55. 5-dehydro-4-deoxyglucarate aldolase, EC 4.1.2.20
   5-Dehydro-4-deoxy-D-glucarate => 2-Hydroxy-3-oxopropanoate + Pyruvate  (cytosol)
   Genes: WP_051267026.1

56. Tartronate semialdehyde reductase, EC 1.1.1.60
   2-Hydroxy-3-oxopropanoate + H+ + NADH <=> (R)-Glycerate + NAD+  (cytosol)
   Genes: WP_029136431.1

57. L-galactonate oxidoreductase, EC 1.1.1.
   L-Galactonate + NAD+ => H+ + NADH + D-Tagaturonate  (cytosol)
   Genes: WP_029135698.1 or WP_029137409.1 or WP_037364038.1

58. Glucuronate isomerase (D-galacturonate), EC 5.3.1.12
   D-Galacturonate <=> D-Tagaturonate  (cytosol)
   Genes: WP_029136276.1 or WP_037363127.1

59. Tagaturonate reductase, EC 1.1.1.58
   D-Altronate + NAD+ <=> H+ + NADH + D-Tagaturonate  (cytosol)

60. Galactonate dehydratase, EC 4.2.1.6
   D-Galactonate => 2-Dehydro-3-deoxy-D-galactonate + H2O  (cytosol)
   Genes: WP_029137565.1 or WP_029138184.1

61. 2-dehydro-3-deoxygalactonokinase, EC 2.7.1.58
   2-Dehydro-3-deoxy-D-galactonate + ATP => 2-Dehydro-3-deoxy-D-galactonate 6-phosphate + ADP + H+  (cytosol)

62. A-galactosidase (melibiose), EC 3.2.1.22
   H2O + Melibiose => D-Galactose + D-Glucose  (cytosol)
   Genes: WP_051265457.1

63. Galactokinase, EC 2.7.1.6
   ATP + D-Galactose <=> ADP + Alpha-D-Galactose 1-phosphate + H+  (cytosol)
   Genes: WP_037364052.1

64. UDPglucose--hexose-1-phosphate uridylyltransferase, EC 2.7.7.12
   Alpha-D-Galactose 1-phosphate + UDPglucose <=> D-Glucose 1-phosphate + UDPgalactose  (cytosol)

65. UDPglucose 4-epimerase, EC 5.1.3.2
   UDPglucose <=> UDPgalactose  (cytosol)
   Genes: WP_029136845.1 or WP_029137529.1 or WP_051265935.1 or WP_084614135.1

66. Glucarate dehydratase, EC 4.2.1.40
   D-Glucarate => 5-Dehydro-4-deoxy-D-glucarate + H2O  (cytosol)
   Genes: WP_029137758.1 or WP_051266225.1

67. Galactitol-1-phosphate dehydrogenase, EC 1.1.1.251, 1.1.1.
   Galactitol 1-phosphate + NAD+ <=> H+ + NADH + D-Tagatose 6-phosphate  (cytosol)
   Genes: WP_029135513.1 or WP_029137409.1 or WP_029138354.1

68. Phosphofructokinase, EC 2.7.1.56
   ATP + D-Tagatose 6-phosphate => ADP + H+ + D-Tagatose 1,6-biphosphate  (cytosol)
   Genes: WP_084614375.1

69. Glycolate oxidase
   Glycolate + Ubiquinone-8 => Glyoxylate + Ubiquinol-8  (cytosol)
   Genes: WP_037363077.1

70. Glycolate oxidase
   Glycolate + Menaquinone 8 => Glyoxylate + Menaquinol 8  (cytosol)
   Genes: WP_037363077.1

71. Glycolate oxidase
   2-Demethylmenaquinone 8 + Glycolate => 2-Demethylmenaquinol 8 + Glyoxylate  (cytosol)
   Genes: WP_037363077.1

72. Glucuronate isomerase (D-glucuronate), EC 5.3.1.12
   D-Glucuronate <=> D-Fructuronate  (cytosol)
   Genes: WP_029136276.1 or WP_037363127.1

73. Mannonate oxidoreductase, EC 1.1.1.57
   D-Mannonate + NAD+ <=> D-Fructuronate + H+ + NADH  (cytosol)
   Genes: WP_029136139.1

74. Hydroxypyruvate reductase (NADH), EC 1.1.1.81
   H+ + Hydroxypyruvate + NADH => (R)-Glycerate + NAD+  (cytosol)
   Genes: WP_029135776.1

75. Hydroxypyruvate reductase (NADPH), EC 1.1.1.81
   H+ + Hydroxypyruvate + NADPH => (R)-Glycerate + NADP+  (cytosol)
   Genes: WP_029135776.1

76. Ketoinositol reductase
   Myo-Inositol + NADP+ <=> H+ + NADPH + 2-Inosose  (cytosol)
   Genes: WP_029137377.1 or WP_029137686.1

77. B-galactosidase, EC 3.2.1.23
   H2O + Lactose => D-Galactose + D-Glucose  (cytosol)
   Genes: WP_084614567.1

78. B-galactosidase, EC 3.2.1.23
   H2O + Lactose => D-Galactose + D-Glucose  (periplasm)
   Genes: WP_084613976.1

79. Maltodextrin glucosidase (maltoheptaose), EC 3.2.1.20
   H2O + Maltoheptaose => D-Glucose + Maltohexaose  (cytosol)
   Genes: WP_029135239.1

80. Maltodextrin glucosidase (maltohexaose), EC 3.2.1.20
   H2O + Maltohexaose => D-Glucose + Maltopentaose  (cytosol)
   Genes: WP_029135239.1

81. Maltodextrin glucosidase (maltopentaose), EC 3.2.1.74
   H2O + Maltopentaose => D-Glucose + Maltotetraose  (cytosol)
   Genes: WP_029135239.1

82. Maltodextrin glucosidase (maltotetraose)
   H2O + Maltotetraose => D-Glucose + Maltotriose  (cytosol)
   Genes: WP_029135239.1

83. Maltodextrin glucosidase (maltotriose), EC 3.2.1.20
   H2O + Maltotriose => D-Glucose + Maltose  (cytosol)
   Genes: WP_029135239.1

84. Maltose trehalose isomerase, EC 5.4.99.16
   Trehalose <=> Maltose  (cytosol)
   Genes: WP_037362634.1 or WP_051264996.1

85. Methylmalonyl-CoA mutase, EC 5.4.99.2
   Succinyl-CoA => (R)-Methylmalonyl-CoA  (cytosol)
   Genes: WP_029138160.1 and WP_084614723.1

86. Methylmalonyl-CoA epimerase, EC 5.1.99.1
   (R)-Methylmalonyl-CoA <=> (S)-Methylmalonyl-CoA  (cytosol)
   Genes: WP_029135708.1 or WP_037366618.1

87. Methylmalonyl-CoA decarboxylase, EC 4.1.1.9
   H+ + (S)-Methylmalonyl-CoA => CO2 + Propanoyl-CoA  (cytosol)

88. 2-methylcitrate synthase, EC 2.3.3.5
   H2O + Oxaloacetate + Propanoyl-CoA => 2-Methylcitrate + CoA + H+  (cytosol)

89. 2-methylcitrate dehydratase, EC 4.2.1.79
   2-Methylcitrate => Cis-2-Methylaconitate + H2O  (cytosol)

90. 2-methylisocitrate dehydratase, EC 4.2.1.99
   Cis-2-Methylaconitate + H2O <=> Methylisocitrate  (cytosol)
   Genes: WP_051267451.1

91. D-mannonate hydrolyase, EC 4.2.1.8
   D-Mannonate => 2-Dehydro-3-deoxy-D-gluconate + H2O  (cytosol)
   Genes: WP_029136390.1 or WP_029136545.1

92. Phosphomannomutase, EC 5.4.2.8
   D-Mannose 1-phosphate <=> D-Mannose 6-phosphate  (cytosol)
   Genes: WP_029136083.1 or WP_037366225.1 or WP_051267160.1

93. Mannose 6-phosphate phosphatase
   H2O + D-Mannose 6-phosphate => D-Mannose + Phosphate  (cytosol)
   Genes: WP_029136995.1 or WP_029138258.1

94. Hexokinase (D-mannose:ATP), EC 2.7.1.7
   ATP + D-Mannose => ADP + H+ + D-Mannose 6-phosphate  (cytosol)

95. Propanediol dehydratase, EC 4.2.1.28
   (S)-Propane-1,2-diol => H2O + Propanal  (cytosol)

96. Aldehyde dehydrogenase (propanal, NADP)
   H2O + NADP+ + Propanal => 2 H+ + NADPH + Propionate (n-C3:0)  (cytosol)
   Genes: WP_051266384.1

97. Acetate-CoA ligase (ADP-forming), EC 6.2.1.13
   ATP + CoA + Propionate (n-C3:0) => ADP + Phosphate + Propanoyl-CoA  (cytosol)
   Genes: WP_029136947.1

98. Phosphopentomutase 2 (deoxyribose), EC 5.4.2.7
   2-Deoxy-D-ribose 1-phosphate <=> 2-Deoxy-D-ribose 5-phosphate  (cytosol)

99. Deoxyribose-phosphate aldolase, EC 4.1.2.4
   2-Deoxy-D-ribose 5-phosphate => Acetaldehyde + Glyceraldehyde 3-phosphate  (cytosol)
   Genes: WP_051266004.1 or WP_084614718.1

100. Aldehyde dehydrogenase (acetaldehyde, NAD), EC 1.2.1.5
   Acetaldehyde + H2O + NAD+ => Acetate + 2 H+ + NADH  (cytosol)
   Genes: WP_029136913.1 or WP_029138082.1 or WP_029138144.1 or WP_029138368.1 or WP_051266384.1 or WP_051266524.1

101. Aldehyde dehydrogenase (acetaldehyde, NADP), EC 1.2.1.5
   Acetaldehyde + H2O + NADP+ => Acetate + 2 H+ + NADPH  (cytosol)
   Genes: WP_051266384.1

102. L-rhamnose isomerase, EC 5.3.1.14
   L-Rhamnose <=> L-Rhamnulose  (cytosol)
   Genes: WP_029138040.1

103. Rhamnulokinase, EC 2.7.1.5
   ATP + L-Rhamnulose => ADP + H+ + L-Rhamnulose 1-phosphate  (cytosol)
   Genes: WP_084614368.1

104. Sucrose hydrolyzing enzyme, EC 3.2.1.48
   H2O + Sucrose => D-Fructose + D-Glucose  (cytosol)

105. Uridine hydrolase, EC 3.2.2.3
   H2O + Uridine => D-Ribose + Uracil  (cytosol)
   Genes: WP_029135554.1

106. 3-methyl-2-oxopentanoate dehydrogenase (ferredoxin)
   (S)-3-Methyl-2-oxopentanoate + CoA + Ferredoxin (oxidized form 4:2) <=> CO2 + H+ + 2-Methylbutanoyl-CoA + Ferredoxin (reduced form 4:2)  (cytosol)

107. Xylose isomerase, EC 5.3.1.5
   D-Xylose <=> D-Xylulose  (cytosol)

108. Xylulokinase, EC 2.7.1.17
   ATP + D-Xylulose => ADP + H+ + D-Xylulose 5-phosphate  (cytosol)
   Genes: WP_051266112.1 or WP_084614071.1

109. Formyl-CoA Transferase, EC 2.8.3.16
   Formyl-CoA + Oxalate <=> Formate + Oxalyl-CoA  (cytosol)
   Genes: WP_029136551.1

110. Oxalyl-CoA decarboxylase, EC 4.1.1.8
   H+ + Oxalyl-CoA => CO2 + Formyl-CoA  (cytosol)